Caffeine metabolism - Trichosurus vulpecula (common brushtail)
KEGG pathway tvp00232
Organism: Trichosurus vulpecula (common brushtail) (Eukaryotes > Animals > Mammals > other Metatheria)
Genes are placed on KEGG's reference pathway by orthology. The organism may not use every step.
Class: Metabolism > Biosynthesis of other secondary metabolites

Reactions:
Caffeine => 1,7-Dimethylxanthine. Caffeine + NADPH + Oxygen + H+ <=> 1,7-Dimethylxanthine + NADP+ + Formaldehyde + H2O (R07939, EC 1.14.14.1). Catalysed by cytochrome P450 family 1 subfamily A2: 118828084.
1-Methylxanthine => 1-Methyluric acid. 1-Methylxanthine + H2O + Oxygen <=> 1-Methyluric acid + Hydrogen peroxide (R07942, EC 1.17.3.2). Catalysed by xanthine dehydrogenase/oxidase: XDH (118840753).
1,3,7-Trimethyluric acid => 3,6,8-Trimethylallantoin. 1,3,7-Trimethyluric acid + Oxygen + 2 H2O <=> 3,6,8-Trimethylallantoin + CO2 + Hydrogen peroxide (R07981, EC 1.7.3.3). Catalysed by urate oxidase: 118846458.
1,7-Dimethylxanthine <=> 5-Acetylamino-6-formylamino-3-methyluracil (R07940, EC 2.3.1.5). Catalysed by arylamine N-acetyltransferase: 118841645.
1,7-Dimethylxanthine <=> 1-Methylxanthine (R07943, EC 1.14.14.1). Catalysed by cytochrome P450 family 1 subfamily A2: 118828084.
1,7-Dimethylxanthine <=> 1,7-Dimethyluric acid (R07945, EC 1.14.14.1). Catalysed by cytochrome P450 family 1 subfamily A2: 118828084.
1,7-Dimethylxanthine => 1,7-Dimethyluric acid. 1,7-Dimethylxanthine + Oxygen + H2O <=> 1,7-Dimethyluric acid + Hydrogen peroxide (R07977, EC 1.17.3.2). Catalysed by xanthine dehydrogenase/oxidase: XDH.
Theobromine => 3,7-Dimethyluric acid. Theobromine + H2O + Oxygen <=> 3,7-Dimethyluric acid + Hydrogen peroxide (R07978, EC 1.17.3.2). Catalysed by xanthine dehydrogenase/oxidase: XDH.
7-Methylxanthine => 7-Methyluric acid. 7-Methylxanthine + Oxygen + H2O <=> 7-Methyluric acid + Hydrogen peroxide (R07979, EC 1.17.3.2). Catalysed by xanthine dehydrogenase/oxidase: XDH.
